Glycerophospholipid metabolism - Gloeocapsa sp. PCC 7428
KEGG pathway glp00564
Organism: Gloeocapsa sp. PCC 7428 (Prokaryotes > Bacteria > Cyanobacteriota > Gloeocapsa)
Projected from a reference pathway through KEGG orthologs, so not all of it need apply to this organism.
Class: Metabolism > Lipid metabolism

Reactions
* Phosphatidate => CDP-diacylglycerol. CTP + Phosphatidate <=> Diphosphate + CDP-diacylglycerol (R01799, EC 2.7.7.41). Catalysed by phosphatidate cytidylyltransferase: Glo7428_1242.
* 1,2-Diacyl-sn-glycerol => Phosphatidate. ATP + 1,2-Diacyl-sn-glycerol <=> ADP + Phosphatidate (R02240, EC 2.7.1.107). Catalysed by diacylglycerol kinase (ATP): Glo7428_0329.
* sn-Glycero-3-phosphocholine => sn-Glycerol 3-phosphate + Choline. sn-Glycero-3-phosphocholine + H2O <=> Choline + sn-Glycerol 3-phosphate (R01030, EC 3.1.4.46). Catalysed by glycerophosphoryl diester phosphodiesterase: Glo7428_3320.
* sn-Glycerol 3-phosphate <=> Glycerone phosphate. sn-Glycerol 3-phosphate + NAD+ <=> Glycerone phosphate + NADH + H+ (R00842, EC 1.1.1.94). Catalysed by glycerol-3-phosphate dehydrogenase (NAD(P)+): Glo7428_3452.
* 1-Acyl-sn-glycerol 3-phosphate => Phosphatidate. Phosphatidate + CoA <=> 1-Acyl-sn-glycerol 3-phosphate + Acyl-CoA (R02241, EC 2.3.1.51). Catalysed by 1-acyl-sn-glycerol-3-phosphate acyltransferase: Glo7428_3466.
* sn-Glycerol 3-phosphate <=> Glycerone phosphate. sn-Glycerol 3-phosphate + NADP+ <=> Glycerone phosphate + NADPH + H+ (R00844, EC 1.1.1.94). Catalysed by glycerol-3-phosphate dehydrogenase (NAD(P)+): Glo7428_3452.
* sn-Glycerol 3-phosphate => 1-Acyl-sn-glycerol 3-phosphate. Acyl phosphate + sn-Glycerol 3-phosphate <=> 1-Acyl-sn-glycerol 3-phosphate + Orthophosphate (R12241, EC 2.3.1.275). Catalysed by acyl phosphate:glycerol-3-phosphate acyltransferase: Glo7428_1467.
* sn-Glycero-3-phosphoethanolamine => Ethanolamine + sn-Glycerol 3-phosphate. sn-Glycero-3-phosphoethanolamine + H2O <=> Ethanolamine + sn-Glycerol 3-phosphate (R01470, EC 3.1.4.46). Catalysed by glycerophosphoryl diester phosphodiesterase: Glo7428_3320.
* CDP-diacylglycerol => Phosphatidylglycerophosphate. CDP-diacylglycerol + sn-Glycerol 3-phosphate <=> CMP + Phosphatidylglycerophosphate (R01801, EC 2.7.8.5). Catalysed by CDP-diacylglycerol---glycerol-3-phosphate 3-phosphatidyltransferase: Glo7428_0551.
* Phosphatidylglycerol => Cardiolipin. 2 Phosphatidylglycerol <=> Cardiolipin + Glycerol (R07390, EC 2.7.8.-). Catalysed by cardiolipin synthase A/B: Glo7428_3128.
